Styrene degradation - Flagellimonas alginilytica
KEGG pathway faj00643
Organism: Flagellimonas alginilytica (Prokaryotes > Bacteria > Bacteroidota > Flagellimonas)
The steps and any description are KEGG's general ones. This genome's genes are matched to them by orthology.
Only part of this genome's gene assignments is listed here.
Class: Metabolism > Xenobiotics biodegradation and metabolism

## Reactions
- 4-Fumarylacetoacetate => Fumarate + Acetoacetate. Acetoacetate + Fumarate <=> 4-Fumarylacetoacetate + H2O (R01364, EC 3.7.1.2). Catalysed by fumarylacetoacetase: fahA (ABTP35_09615).
